MapMan bin: Protein modification > phosphorylation > TKL protein kinase superfamily > protein kinase (LRR-V)
Species: Ananas comosus
Database: MapMan bin assignment (PLAZA 5.0)
Identifier: 18.4.1.5
Parent bin: Protein modification > phosphorylation > TKL protein kinase superfamily

Genes assigned to this bin (6):
LOC109721261 Aco009518 LOC109720237 Aco008318 Aco024003 Aco015673
